A KEGG organism pathway
Organism: Halobellus limi (Prokaryotes > Archaea > Methanobacteriota > Halobellus)
Projected from a reference pathway through KEGG orthologs, so not all of it need apply to this organism.

Reaction sequence 1
1) L-Serine <=> O-Acetyl-L-serine. L-Serine + Acetyl-CoA <=> O-Acetyl-L-serine + CoA (R00586, EC 2.3.1.30). Catalysed by serine O-acetyltransferase: DV707_15640.
2) O-Acetyl-L-serine + Hydrogen sulfide => L-Cysteine. O-Acetyl-L-serine + Hydrogen sulfide <=> L-Cysteine + Acetate (R00897, EC 2.5.1.47). Catalysed by cysteine synthase: DV707_07350.

Reaction sequence 2 (genes listed for only part of it)
1) L-Aspartate => 4-Phospho-L-aspartate. ATP + L-Aspartate <=> ADP + 4-Phospho-L-aspartate (R00480, EC 2.7.2.4). Catalysed by aspartate kinase: DV707_00535.
2) 4-Phospho-L-aspartate => L-Aspartate 4-semialdehyde. L-Aspartate 4-semialdehyde + Orthophosphate + NADP+ <=> 4-Phospho-L-aspartate + NADPH + H+ (R02291, EC 1.2.1.11). Catalysed by aspartate-semialdehyde dehydrogenase: asd (DV707_05175).
3) L-Aspartate 4-semialdehyde <=> L-Homoserine. L-Homoserine + NAD+ <=> L-Aspartate 4-semialdehyde + NADH + H+ (R01773, EC 1.1.1.3). Catalysed by homoserine dehydrogenase: DV707_02270. Alternatively: L-Homoserine + NADP+ <=> L-Aspartate 4-semialdehyde + NADPH + H+ (R01775, EC 1.1.1.3). Catalysed by homoserine dehydrogenase: DV707_02270.
4) L-Homoserine <=> O-Succinyl-L-homoserine. Succinyl-CoA + L-Homoserine <=> CoA + O-Succinyl-L-homoserine (R01777, EC 2.3.1.46). Catalysed by homoserine O-acetyltransferase/O-succinyltransferase: metX (DV707_01275).
5) O-Succinyl-L-homoserine => L-Cystathionine. Reaction R03260. No gene is listed for this step.
6) From the product of step 3: L-Homoserine => O-Phospho-L-homoserine. ATP + L-Homoserine <=> ADP + O-Phospho-L-homoserine (R01771, EC 2.7.1.39). Catalysed by homoserine kinase: DV707_03745.
7) O-Phospho-L-homoserine => L-Cystathionine. Reaction R13363. No gene is listed for this step.
8) L-Cystathionine => L-Homocysteine. Reaction R01286. No gene is listed for this step.
9) L-Homocysteine => L-Methionine. 5-Methyltetrahydropteroyltri-L-glutamate + L-Homocysteine <=> Tetrahydropteroyltri-L-glutamate + L-Methionine (R04405, EC 2.1.1.14). Catalysed by 5-methyltetrahydropteroyltriglutamate--homocysteine methyltransferase: DV707_03345, DV707_05465, DV707_05470, DV707_10370, DV707_14735, DV707_14740, DV707_17095.

Reaction sequence 3 (genes listed for only part of it)
1) L-Methionine => S-Adenosyl-L-methionine. Orthophosphate + Diphosphate + S-Adenosyl-L-methionine <=> ATP + L-Methionine + H2O (R00177, EC 2.5.1.6). Catalysed by S-adenosylmethionine synthetase: DV707_04030, DV707_11920.
2) S-Adenosyl-L-methionine => S-Adenosyl-L-homocysteine. S-Adenosyl-L-methionine + DNA cytosine <=> S-Adenosyl-L-homocysteine + 5-Methylcytosine in DNA (R04858, EC 2.1.1.37). Catalysed by DNA (cytosine-5)-methyltransferase 1: DV707_00280.
3) S-Adenosyl-L-homocysteine => L-Homocysteine. S-Adenosyl-L-homocysteine + H2O <=> Adenosine + L-Homocysteine (R00192, EC 3.13.2.1). Catalysed by adenosylhomocysteinase: DV707_01395.
4) L-Serine + L-Homocysteine => L-Cystathionine. Reaction R01290. No gene is listed for this step.

Further reactions
- 5'-Methylthioadenosine => S-Methyl-5-thio-D-ribose 1-phosphate. 5'-Methylthioadenosine + Orthophosphate <=> Adenine + S-Methyl-5-thio-D-ribose 1-phosphate (R01402, EC 2.4.2.28). Catalysed by 5'-methylthioadenosine phosphorylase: mtnP (DV707_13370).
- L-Cystathionine <=> L-Cysteine. L-Cystathionine + H2O <=> L-Cysteine + Ammonia + 2-Oxobutanoate (R01001, EC 4.4.1.1). Catalysed by cystathionine gamma-lyase: DV707_16480.
- Methanethiol => L-Methionine. O-Acetyl-L-homoserine + Methanethiol <=> L-Methionine + Acetate (R00651, EC 2.5.1.49). Catalysed by O-acetylhomoserine (thiol)-lyase: DV707_01270, DV707_01290.
- 5'-Methylthioadenosine => 5'-S-Methyl-5'-thioinosine. 5'-Methylthioadenosine + H2O <=> 5'-S-Methyl-5'-thioinosine + Ammonia (R09660, EC 3.5.4.31). Catalysed by 5-methylthioadenosine/S-adenosylhomocysteine deaminase: DV707_01380, DV707_04445.
- S-Inosyl-L-homocysteine => S-Adenosyl-L-homocysteine. S-Adenosyl-L-homocysteine + H2O <=> S-Inosyl-L-homocysteine + Ammonia (R00193, EC 3.5.4.28). Catalysed by 5-methylthioadenosine/S-adenosylhomocysteine deaminase: DV707_01380, DV707_04445.
- L-Homoserine => O-Acetyl-L-homoserine. Acetyl-CoA + L-Homoserine <=> CoA + O-Acetyl-L-homoserine (R01776, EC 2.3.1.31). Catalysed by homoserine O-acetyltransferase/O-succinyltransferase: metX.
- O-Acetyl-L-homoserine => L-Homocysteine. O-Acetyl-L-homoserine + Hydrogen sulfide <=> L-Homocysteine + Acetate (R01287, EC 2.5.1.49). Catalysed by O-acetylhomoserine (thiol)-lyase: DV707_01270, DV707_01290.
- O-Acetyl-L-homoserine => L-Homocysteine. O-Acetyl-L-homoserine + Thiosulfate + Thioredoxin + H+ <=> L-Homocysteine + Sulfite + Thioredoxin disulfide + Acetate (R02026). Catalysed by O-acetylhomoserine (thiol)-lyase: DV707_01270, DV707_01290.
- 2-Oxobutanoate <=> (S)-2-Aminobutanoate. (S)-2-Aminobutanoate + 2-Oxoglutarate <=> 2-Oxobutanoate + L-Glutamate (R10991, EC 2.6.1.42). Catalysed by branched-chain amino acid aminotransferase: DV707_02590, DV707_13445.
- L-Cysteine <=> Pyruvate. L-Cysteine + H2O <=> Hydrogen sulfide + Pyruvate + Ammonia (R00782, EC 4.4.1.1). Catalysed by cystathionine gamma-lyase: DV707_16480.
- 3-Sulfino-L-alanine => 3-Sulfinylpyruvate. 3-Sulfino-L-alanine + 2-Oxoglutarate <=> 3-Sulfinylpyruvate + L-Glutamate (R02619, EC 2.6.1.1). Catalysed by aspartate aminotransferase: DV707_06835, DV707_08670.
- Mercaptopyruvate => 3-Mercaptolactate. 3-Mercaptolactate + NAD+ <=> Mercaptopyruvate + NADH + H+ (R03104, EC 1.1.1.27). Catalysed by L-lactate dehydrogenase: DV707_08515.
- Mercaptopyruvate => Pyruvate. Mercaptopyruvate + Thioredoxin <=> Hydrogen sulfide + Pyruvate + Thioredoxin disulfide (R03105, EC 2.8.1.2). Catalysed by thiosulfate/3-mercaptopyruvate sulfurtransferase: DV707_00905, DV707_00910, DV707_12775.
- L-Cysteine <=> Mercaptopyruvate. L-Cysteine + 2-Oxoglutarate <=> Mercaptopyruvate + Glutamate (R00896, EC 2.6.1.1). Catalysed by aspartate aminotransferase: DV707_06835, DV707_08670.
- L-Cysteate <=> 3-Sulfopyruvate. L-Cysteate + 2-Oxoglutarate <=> 3-Sulfopyruvate + L-Glutamate (R02433, EC 2.6.1.1). Catalysed by aspartate aminotransferase: DV707_06835, DV707_08670.
- L-Cystine => Thiocysteine. L-Cystine + H2O <=> Pyruvate + Ammonia + Thiocysteine (R02408, EC 4.4.1.1). Catalysed by cystathionine gamma-lyase: DV707_16480.
- 3-Phosphonooxypyruvate <=> 3-Phospho-D-glycerate. 3-Phospho-D-glycerate + NAD+ <=> 3-Phosphonooxypyruvate + NADH + H+ (R01513, EC 1.1.1.95). Catalysed by D-3-phosphoglycerate dehydrogenase / 2-oxoglutarate reductase: DV707_00290, DV707_15675, DV707_16710.
- O-Phospho-L-serine => L-Cysteine. O-Phospho-L-serine + Hydrogen sulfide <=> L-Cysteine + Orthophosphate (R07274, EC 2.5.1.47). Catalysed by cysteine synthase: DV707_07350.
- (2R)-3-Sulfolactate <=> 3-Sulfopyruvate. (2R)-3-Sulfolactate + NAD+ <=> 3-Sulfopyruvate + NADH + H+ (R07136, EC 1.1.1.37). Catalysed by malate dehydrogenase: DV707_01215, DV707_07810, DV707_14000.

This pathway is Cysteine and methionine metabolism - Halobellus limi.
KEGG pathway hlm00270
Class: Metabolism > Amino acid metabolism

Modules complete in this genome
- Cysteine biosynthesis, serine => cysteine (M00021)
